Organism: Xylella fastidiosa M23. Proteins placed by automatic annotation (unreviewed entries).

Sub-pathway: glutathione from L-cysteine and L-glutamate
Step 2 of 2: glutathione synthase (EC 6.3.2.3). Genes: gshB (XfasM23_0892, B2I4N2)
  gamma-L-glutamyl-L-cysteine + glycine + ATP = glutathione + ADP + phosphate + H(+) [RHEA:13557]

Pathway: glutathione biosynthesis (sulfur metabolism) in Xylella fastidiosa M23.
